A KEGG organism pathway
Organism: Faucicola osloensis (Prokaryotes > Bacteria > other Gammaproteobacteria > Faucicola)
Projected from a reference pathway through KEGG orthologs, so not all of it need apply to this organism.

## Reactions
  D-Glucose 1-phosphate => UDP-glucose. UTP + D-Glucose 1-phosphate <=> Diphosphate + UDP-glucose (R00289, EC 2.7.7.9). Catalysed by UTP--glucose-1-phosphate uridylyltransferase: AXE82_05600.
  D-Glucose 1-phosphate <=> D-Glucose 6-phosphate (R08639, EC 5.4.2.2). Catalysed by phosphomannomutase / phosphoglucomutase: AXE82_09875.
  D-Glucose 6-phosphate <=> D-Fructose 6-phosphate (R00771, EC 5.3.1.9). Catalysed by glucose-6-phosphate isomerase: AXE82_05595.
  UDP-glucose + D-Glucose 6-phosphate => alpha,alpha'-Trehalose 6-phosphate. UDP-glucose + alpha-D-Glucose 6-phosphate <=> UDP + alpha,alpha'-Trehalose 6-phosphate (R02737, EC 2.4.1.15). Catalysed by trehalose 6-phosphate synthase: AXE82_10790.
  alpha,alpha'-Trehalose 6-phosphate => alpha,alpha-Trehalose. alpha,alpha'-Trehalose 6-phosphate + H2O <=> alpha,alpha-Trehalose + Orthophosphate (R02778, EC 3.1.3.12). Catalysed by trehalose 6-phosphate phosphatase: AXE82_10795.

Name of this pathway: Starch and sucrose metabolism - Faucicola osloensis
KEGG pathway mos00500
Class: Metabolism > Carbohydrate metabolism
